EMBL GEMs Anabaena cylindrica PCC 7122: Alternate Carbon Metabolism
Organism: Anabaena cylindrica PCC 7122
64 reactions and 58 genes.
The model file names no subsystems; reactions are grouped by the subsystem or pathway that their identifiers have in BiGG, VMH, KEGG or MetaCyc, so a group may be only a fragment of its pathway.

reaction | equation | compartment | EC | gene rule | PMID
A5PISO: Arabinose-5-phosphate isomerase | D-Ribulose 5-phosphate ⇌ D-Arabinose 5-phosphate | cytosol | 5.3.1.13 | - | -
ACCOAL: Acetate-CoA ligase (ADP-forming) | ATP + CoA + Propionate (n-C3:0) → ADP + Phosphate + Propanoyl-CoA | cytosol | 6.2.1.13 | - | -
MCITS: 2-methylcitrate synthase | H2O + Oxaloacetate + Propanoyl-CoA → 2-Methylcitrate + CoA + H+ | cytosol | 2.3.3.5 | - | -
ACM6PH: N-acetylmuramate 6-phosphate hydrolase | N-acetylmuramate 6-phosphate + H2O → N-Acetyl-D-glucosamine 6-phosphate + D-Lactate | cytosol | 4.2.1.126 | WP_015216364.1 | -
AGDC: N-acetylglucosamine-6-phosphate deacetylase | N-Acetyl-D-glucosamine 6-phosphate + H2O → Acetate + D-Glucosamine 6-phosphate | cytosol | 3.5.1.25 | WP_015216412.1 | -
G6PDA: Glucosamine-6-phosphate deaminase | D-Glucosamine 6-phosphate + H2O → D-Fructose 6-phosphate + Ammonium | cytosol | 3.5.99.6 | WP_015215091.1 | -
F6PP: D-fructose 6-phosphate phosphatase | D-Fructose 6-phosphate + H2O → D-Fructose + Phosphate | cytosol | - | WP_015214856.1 | -
HEX7: Hexokinase (D-fructose:ATP) | ATP + D-Fructose → ADP + D-Fructose 6-phosphate + H+ | cytosol | 2.7.1.4 | WP_015213072.1 | -
MAN6PI: Mannose-6-phosphate isomerase | D-Mannose 6-phosphate ⇌ D-Fructose 6-phosphate | cytosol | 5.3.1.8 | WP_015214473.1 or WP_015214575.1 or WP_015216527.1 | -
AMANAPEr: N-acetylmannosamine 6-phosphate epimerase | N-Acetyl-D-mannosamine 6-phosphate ⇌ N-Acetyl-D-glucosamine 6-phosphate | cytosol | 5.1.3.9 | WP_015214944.1 | -
ALCD19: Alcohol dehydrogenase (glycerol) | D-Glyceraldehyde + H+ + NADH ⇌ Glycerol + NAD+ | cytosol | 1.1.1.72 | WP_015213625.1 | -
GLYCDx: Glycerol dehydrogenase | Glycerol + NAD+ → Dihydroxyacetone + H+ + NADH | cytosol | 1.1.1.6 | WP_015217006.1 | -
GLYK: Glycerol kinase | ATP + Glycerol → ADP + Glycerol 3-phosphate + H+ | cytosol | 2.7.1.30 | WP_015217632.1 | -
G3PT: Glycerol-3-phosphatase | Glycerol 3-phosphate + H2O → Glycerol + Phosphate | cytosol | 3.1.3.21 | WP_015214856.1 | -
ALDD19xr: Aldehyde dehydrogenase (phenylacetaldehyde, NAD) | H2O + NAD+ + Phenylacetaldehyde ⇌ 2 H+ + NADH + Phenylacetic acid | cytosol | 1.2.1.5 | - | -
ALDD4: Aldehyde dehydrogenase (butanal, NAD) | Butanal + H2O + NAD+ → Butyrate (n-C4:0) + 2 H+ + NADH | cytosol | - | - | -
ALLTAMH: Allantoate amidohydrolase | Allantoate + 2 H+ + 2 H2O → CO2 + 2 Ammonium + (-)-Ureidoglycolate | cytosol | 3.5.3.9 | - | -
AMANK: N-acetyl-D-mannosamine kinase | N-Acetyl-D-mannosamine + ATP → N-Acetyl-D-mannosamine 6-phosphate + ADP + H+ | cytosol | 2.7.1.60 | - | -
ARABDI: L-fucose isomerase | D Arabinose ⇌ D-Ribulose | cytosol | 5.3.1.3 | WP_015215068.1 | -
ARAI: L-arabinose isomerase | L-Arabinose ⇌ L-Ribulose | cytosol | 5.3.1.4 | - | -
RBK_L1: L-ribulokinase (L-ribulose) | ATP + L-Ribulose → ADP + H+ + L-Ribulose 5-phosphate | cytosol | 2.7.1.16 | - | -
RBP4E: L-ribulose-phosphate 4-epimerase | L-Ribulose 5-phosphate ⇌ D-Xylulose 5-phosphate | cytosol | 5.1.3.4 | WP_015214617.1 | -
ARGDr: Arginine deiminase | L-Arginine + H2O → L-Citrulline + Ammonium | cytosol | 3.5.3.6 | WP_015212957.1 | -
CDGUNPD: 3,5-cyclic-nucleotide phosphodiesterase | H2O + Cyclic diguanosine monophosphate → H+ + 5-Phosphoguanylyl(3->5)guanosine | cytosol | - | WP_015212699.1 or WP_015213364.1 or WP_015213772.1 or WP_015214558.1 or WP_015215051.1 or WP_015215701.1 or WP_015217083.1 or WP_042465442.1 or WP_042466231.1 | -
CYTDH: Cytidine hydrolase | Cytidine + H2O → Cytosine + D-Ribose | cytosol | 3.2.2.8 | WP_015213350.1 | -
RBK: Ribokinase | ATP + D-Ribose → ADP + H+ + Alpha-D-Ribose 5-phosphate | cytosol | 2.7.1.15 | WP_015213346.1 or WP_015214509.1 | -
PPM: Phosphopentomutase | Alpha-D-Ribose 1-phosphate ⇌ Alpha-D-Ribose 5-phosphate | cytosol | 5.4.2, 5.4.2.2, 5.4.2.7 | WP_015214965.1 or WP_015215844.1 | -
R5PP: Ribose 5-phosphate phosphatase | H2O + Alpha-D-Ribose 5-phosphate → Phosphate + D-Ribose | cytosol | - | WP_015214856.1 | -
GAL1PPpp: D-galactose 1-phosphatase | Alpha-D-Galactose 1-phosphate + H2O → D-Galactose + Phosphate | periplasm | 3.1.3.94 | WP_015215347.1 | -
GALS3: A-galactosidase (melibiose) | H2O + Melibiose → D-Galactose + D-Glucose | cytosol | 3.2.1.22 | WP_015212949.1 | -
GALKr: Galactokinase | ATP + D-Galactose ⇌ ADP + Alpha-D-Galactose 1-phosphate + H+ | cytosol | 2.7.1.6 | WP_015214062.1 | -
UGLT: UDPglucose--hexose-1-phosphate uridylyltransferase | Alpha-D-Galactose 1-phosphate + UDPglucose ⇌ D-Glucose 1-phosphate + UDPgalactose | cytosol | 2.7.7.12 | - | -
PGMT: Phosphoglucomutase | D-Glucose 1-phosphate ⇌ D-Glucose 6-phosphate | cytosol | 5.4.2.5 | WP_015213459.1 or WP_015214965.1 or WP_015215844.1 | -
UDPG4E: UDPglucose 4-epimerase | UDPglucose ⇌ UDPgalactose | cytosol | 5.1.3.2 | WP_015212552.1 or WP_015213600.1 or WP_015214373.1 or WP_015214423.1 | -
GNK: Gluconokinase | ATP + D-Gluconate → 6-Phospho-D-gluconate + ADP + H+ | cytosol | 2.7.1.12 | WP_015213074.1 | -
HPYRRx: Hydroxypyruvate reductase (NADH) | H+ + Hydroxypyruvate + NADH → (R)-Glycerate + NAD+ | cytosol | 1.1.1.81 | WP_015212297.1 or WP_015214399.1 | -
TRSARr: Tartronate semialdehyde reductase | 2-Hydroxy-3-oxopropanoate + H+ + NADH ⇌ (R)-Glycerate + NAD+ | cytosol | 1.1.1.60 | - | -
LACZ: B-galactosidase | H2O + Lactose → D-Galactose + D-Glucose | cytosol | 3.2.1.23 | WP_015214066.1 | -
LCADi: Lactaldehyde dehydrogenase | H2O + L-Lactaldehyde + NAD+ → 2 H+ + L-Lactate + NADH | cytosol | 1.2.1.22 | WP_015212330.1 or WP_015213625.1 | -
LCARS: Lacaldehyde reductase (S-propane-1,2-diol forming) | H+ + L-Lactaldehyde + NADH ⇌ (S)-Propane-1,2-diol + NAD+ | cytosol | 1.1.1.77 | WP_015214124.1 or WP_015217493.1 | -
MCITL2: Methylisocitrate lyase | Methylisocitrate ⇌ Pyruvate + Succinate | cytosol | 4.1.3.30 | WP_015212332.1 | -
MLTG5: Maltodextrin glucosidase (maltoheptaose) | H2O + Maltoheptaose → D-Glucose + Maltohexaose | cytosol | 3.2.1.20 | WP_015212949.1 | -
MLTG4: Maltodextrin glucosidase (maltohexaose) | H2O + Maltohexaose → D-Glucose + Maltopentaose | cytosol | 3.2.1.20 | WP_015212949.1 | -
MLTG3: Maltodextrin glucosidase (maltopentaose) | H2O + Maltopentaose → D-Glucose + Maltotetraose | cytosol | 3.2.1.74 | WP_015212949.1 | -
MLTG2: Maltodextrin glucosidase (maltotetraose) | H2O + Maltotetraose → D-Glucose + Maltotriose | cytosol | - | WP_015212949.1 | -
MLTG1: Maltodextrin glucosidase (maltotriose) | H2O + Maltotriose → D-Glucose + Maltose | cytosol | 3.2.1.20 | WP_015212949.1 | -
MOTS1: Maltooligosyltrehalose synthase (maltotetraose) | Maltotetraose → Maltosyltrehalose | cytosol | - | WP_015213391.1 | -
MOTH1: Maltooligosyltrehalose trehalohydrolase (maltosyltrehalose) | H2O + Maltosyltrehalose → Maltose + Trehalose | cytosol | - | WP_015213392.1 | -
TREH: Alpha,alpha-trehalase | H2O + Trehalose → 2 D-Glucose | cytosol | 3.2.1.28 | WP_015213390.1 | -
MOTS2: Maltooligosyltrehalose synthase (maltopentaose) | Maltopentaose → Maltotriosyltrehalose | cytosol | - | WP_015213391.1 | -
MOTH2: Maltooligosyltrehalose trehalohydrolase (maltotriosyltrehalose) | H2O + Maltotriosyltrehalose → Maltotriose + Trehalose | cytosol | - | WP_015213392.1 | -
MOTS3: Maltooligosyltrehalose synthase (maltohexaose) | Maltohexaose → Maltotetraosyltrehalose | cytosol | - | WP_015213391.1 | -
MOTH3: Maltooligosyltrehalose trehalohydrolase (maltotetraosyltrehalose) | H2O + Maltotetraosyltrehalose → Maltotetraose + Trehalose | cytosol | - | WP_015213392.1 | -
MOTS4: Maltooligosyltrehalose synthase (maltoheptaose) | Maltoheptaose → Maltopentaosyltrehalose | cytosol | - | WP_015213391.1 | -
MOTH4: Maltooligosyltrehalose trehalohydrolase (maltopentaosyltrehalose) | H2O + Maltopentaosyltrehalose → Maltopentaose + Trehalose | cytosol | - | WP_015213392.1 | -
PGLYCP: Phosphoglycolate phosphatase | 2-Phosphoglycolate + H2O → Glycolate + Phosphate | cytosol | 3.1.3.18 | WP_015212850.1 or WP_015213854.1 or WP_015214138.1 or WP_015214809.1 or WP_081593667.1 | -
PMANM: Phosphomannomutase | D-Mannose 1-phosphate ⇌ D-Mannose 6-phosphate | cytosol | 5.4.2.8 | WP_015212580.1 or WP_015214965.1 or WP_015216482.1 | -
MN6PP: Mannose 6-phosphate phosphatase | H2O + D-Mannose 6-phosphate → D-Mannose + Phosphate | cytosol | - | WP_015214856.1 | -
PPM2: Phosphopentomutase 2 (deoxyribose) | 2-Deoxy-D-ribose 1-phosphate ⇌ 2-Deoxy-D-ribose 5-phosphate | cytosol | 5.4.2.7 | - | -
DRPA: Deoxyribose-phosphate aldolase | 2-Deoxy-D-ribose 5-phosphate → Acetaldehyde + Glyceraldehyde 3-phosphate | cytosol | 4.1.2.4 | WP_015215899.1 | -
ALDD2x: Aldehyde dehydrogenase (acetaldehyde, NAD) | Acetaldehyde + H2O + NAD+ → Acetate + 2 H+ + NADH | cytosol | 1.2.1.5 | WP_015217493.1 | -
SUCR: Sucrose hydrolyzing enzyme | H2O + Sucrose → D-Fructose + D-Glucose | cytosol | 3.2.1.48 | - | -
TAUDO: Taurine dioxygenase | 2-Oxoglutarate + O2 + Taurine → Aminoacetaldehyde + CO2 + H+ + Sulfite + Succinate | cytosol | 1.14.11.17 | WP_015213450.1 or WP_015213487.1 | -
URIH: Uridine hydrolase | H2O + Uridine → D-Ribose + Uracil | cytosol | 3.2.2.3 | WP_015213350.1 | -